# Aminoacyl-tRNA biosynthesis - Halobacillus naozhouensis
KEGG pathway hnz00970
Organism: Halobacillus naozhouensis (Prokaryotes > Bacteria > Bacilli > Halobacillus)
The steps and any description are KEGG's general ones. This genome's genes are matched to them by orthology.
Class: Genetic Information Processing > Translation

Reactions:
* L-Tyrosine => L-Tyrosyl-tRNA(Tyr). ATP + L-Tyrosine + tRNA(Tyr) <=> AMP + Diphosphate + L-Tyrosyl-tRNA(Tyr) (R02918, EC 6.1.1.1). Catalysed by tyrosyl-tRNA synthetase: tyrS (P9989_14085).
* L-Alanine => L-Alanyl-tRNA. ATP + L-Alanine + tRNA(Ala) <=> AMP + Diphosphate + L-Alanyl-tRNA (R03038, EC 6.1.1.7). Catalysed by alanyl-tRNA synthetase: alaS (P9989_13160).
* L-Arginine => L-Arginyl-tRNA(Arg). ATP + L-Arginine + tRNA(Arg) <=> AMP + Diphosphate + L-Arginyl-tRNA(Arg) (R03646, EC 6.1.1.19). Catalysed by arginyl-tRNA synthetase: argS (P9989_05145), argS (P9989_18905).
* L-Asparagine => L-Asparaginyl-tRNA(Asn). ATP + L-Asparagine + tRNA(Asn) <=> AMP + Diphosphate + L-Asparaginyl-tRNA(Asn) (R03648, EC 6.1.1.22). Catalysed by asparaginyl-tRNA synthetase: asnS (P9989_11695).
* L-Asparaginyl-tRNA(Asn) => L-Aspartyl-tRNA(Asn). L-Asparaginyl-tRNA(Asn) + L-Glutamate + Orthophosphate + ADP <=> L-Aspartyl-tRNA(Asn) + L-Glutamine + ATP + H2O (R04212, EC 6.3.5.6). Catalysed by aspartyl-tRNA(Asn)/glutamyl-tRNA(Gln) amidotransferase subunit A: gatA (P9989_03090), P9989_04030; aspartyl-tRNA(Asn)/glutamyl-tRNA(Gln) amidotransferase subunit B: gatB (P9989_03095); aspartyl-tRNA(Asn)/glutamyl-tRNA(Gln) amidotransferase subunit C: gatC (P9989_03085).
* L-Cysteine => L-Cysteinyl-tRNA(Cys). ATP + L-Cysteine + tRNA(Cys) <=> AMP + Diphosphate + L-Cysteinyl-tRNA(Cys) (R03650, EC 6.1.1.16). Catalysed by cysteinyl-tRNA synthetase: cysS (P9989_00755).
* L-Glutamate => L-Glutamyl-tRNA(Gln). ATP + L-Glutamate + tRNA(Gln) <=> AMP + Diphosphate + L-Glutamyl-tRNA(Gln) (R03651, EC 6.1.1.24). Catalysed by nondiscriminating glutamyl-tRNA synthetase: gltX (P9989_00745).
* Glutaminyl-tRNA => L-Glutamyl-tRNA(Gln). Glutaminyl-tRNA + L-Glutamate + Orthophosphate + ADP <=> L-Glutamyl-tRNA(Gln) + L-Glutamine + ATP + H2O (R03905, EC 6.3.5.7). Catalysed by aspartyl-tRNA(Asn)/glutamyl-tRNA(Gln) amidotransferase subunit A: gatA, P9989_04030; aspartyl-tRNA(Asn)/glutamyl-tRNA(Gln) amidotransferase subunit B: gatB; aspartyl-tRNA(Asn)/glutamyl-tRNA(Gln) amidotransferase subunit C: gatC.
* Glycine => Glycyl-tRNA(Gly). ATP + Glycine + tRNA(Gly) <=> AMP + Diphosphate + Glycyl-tRNA(Gly) (R03654, EC 6.1.1.14). Catalysed by glycyl-tRNA synthetase alpha chain: glyQ (P9989_12865); glycyl-tRNA synthetase beta chain: glyS (P9989_12860).
* L-Histidine => L-Histidyl-tRNA(His). ATP + L-Histidine + tRNA(His) <=> AMP + Diphosphate + L-Histidyl-tRNA(His) (R03655, EC 6.1.1.21). Catalysed by histidyl-tRNA synthetase: hisS (P9989_13225).
* L-Isoleucine => L-Isoleucyl-tRNA(Ile). ATP + L-Isoleucine + tRNA(Ile) <=> AMP + Diphosphate + L-Isoleucyl-tRNA(Ile) (R03656, EC 6.1.1.5). Catalysed by isoleucyl-tRNA synthetase: ileS (P9989_10010).
* L-Leucine => L-Leucyl-tRNA. ATP + L-Leucine + tRNA(Leu) <=> AMP + Diphosphate + L-Leucyl-tRNA (R03657, EC 6.1.1.4). Catalysed by leucyl-tRNA synthetase: leuS (P9989_14310).
* L-Lysine => L-Lysyl-tRNA. ATP + L-Lysine + tRNA(Lys) <=> AMP + Diphosphate + L-Lysyl-tRNA (R03658, EC 6.1.1.6). Catalysed by lysyl-tRNA synthetase, class II: lysS (P9989_00620).
* L-Methionine => L-Methionyl-tRNA. ATP + L-Methionine + tRNA(Met) <=> AMP + Diphosphate + L-Methionyl-tRNA (R03659, EC 6.1.1.10). Catalysed by methionyl-tRNA synthetase: metG (P9989_00420).
* L-Methionyl-tRNA + 10-Formyltetrahydrofolate <=> Tetrahydrofolate + N-Formylmethionyl-tRNA (R03940, EC 2.1.2.9). Catalysed by methionyl-tRNA formyltransferase: fmt (P9989_10150).
* L-Phenylalanine => L-Phenylalanyl-tRNA(Phe). ATP + L-Phenylalanine + tRNA(Phe) <=> AMP + Diphosphate + L-Phenylalanyl-tRNA(Phe) (R03660, EC 6.1.1.20). Catalysed by phenylalanyl-tRNA synthetase alpha chain: pheS (P9989_13760); phenylalanyl-tRNA synthetase beta chain: pheT (P9989_13755).
* L-Proline => L-Prolyl-tRNA(Pro). ATP + L-Proline + tRNA(Pro) <=> AMP + Diphosphate + L-Prolyl-tRNA(Pro) (R03661, EC 6.1.1.15). Catalysed by prolyl-tRNA synthetase: P9989_10580.
* L-Serine => L-Seryl-tRNA(Ser). ATP + L-Serine + tRNA(Ser) <=> AMP + Diphosphate + L-Seryl-tRNA(Ser) (R03662, EC 6.1.1.11). Catalysed by seryl-tRNA synthetase: serS (P9989_00060).
* L-Threonine => L-Threonyl-tRNA(Thr). ATP + L-Threonine + tRNA(Thr) <=> AMP + Diphosphate + L-Threonyl-tRNA(Thr) (R03663, EC 6.1.1.3). Catalysed by threonyl-tRNA synthetase: thrS (P9989_13815), thrS (P9989_02750).
* L-Tryptophan => L-Tryptophanyl-tRNA(Trp). ATP + L-Tryptophan + tRNA(Trp) <=> AMP + Diphosphate + L-Tryptophanyl-tRNA(Trp) (R03664, EC 6.1.1.2). Catalysed by tryptophanyl-tRNA synthetase: trpS (P9989_07310).
* L-Valine => L-Valyl-tRNA(Val). ATP + L-Valine + tRNA(Val) <=> AMP + Diphosphate + L-Valyl-tRNA(Val) (R03665, EC 6.1.1.9). Catalysed by valyl-tRNA synthetase: P9989_13455.
* L-Aspartate => L-Aspartyl-tRNA(Asp). tRNA(Asp) + L-Aspartate + ATP <=> L-Aspartyl-tRNA(Asp) + Diphosphate + AMP (R05577, EC 6.1.1.12). Catalysed by aspartyl-tRNA synthetase: aspS (P9989_13220).
* L-Glutamate => L-Glutamyl-tRNA(Glu). tRNA(Glu) + L-Glutamate + ATP <=> L-Glutamyl-tRNA(Glu) + Diphosphate + AMP (R05578, EC 6.1.1.24). Catalysed by nondiscriminating glutamyl-tRNA synthetase: gltX.
* L-Serine => L-Seryl-tRNA(Sec). ATP + L-Serine + tRNA(Sec) <=> AMP + Diphosphate + L-Seryl-tRNA(Sec) (R08218, EC 6.1.1.11). Catalysed by seryl-tRNA synthetase: serS.
* L-Seryl-tRNA(Sec) => L-Selenocysteinyl-tRNA(Sec). L-Seryl-tRNA(Sec) + Selenophosphoric acid <=> L-Selenocysteinyl-tRNA(Sec) + Orthophosphate (R08219, EC 2.9.1.1). Catalysed by L-seryl-tRNA(Ser) seleniumtransferase: P9989_08495, selA (P9989_20985).

Other genes on the map:
* P9989_01160: tRNA-Gln [K14223]
* P9989_06060: tRNA-Gln [K14223]
* P9989_02370: tRNA-Gln [K14223]
